# alpha-Linolenic acid metabolism - Polypterus senegalus (gray bichir)
KEGG pathway psex00592
Organism: Polypterus senegalus (gray bichir) (Eukaryotes > Animals > Fishes > other Actinopterygii)
Projected from a reference pathway through KEGG orthologs, so not all of it need apply to this organism.
Class: Metabolism > Lipid metabolism

## Reactions
OPC8-CoA => trans-2-Enoyl-OPC8-CoA. OPC8-CoA + FAD <=> trans-2-Enoyl-OPC8-CoA + FADH2 (R07888, EC 1.3.3.6). Catalysed by acyl-CoA oxidase: acox1 (120519391), acox3 (120527791).
OPC6-CoA => trans-2-Enoyl-OPC6-CoA. OPC6-CoA + FAD <=> trans-2-Enoyl-OPC6-CoA + FADH2 (R07892, EC 1.3.3.6). Catalysed by acyl-CoA oxidase: acox1, acox3.
OPC4-CoA => trans-2-Enoyl-OPC4-CoA. OPC4-CoA + FAD <=> trans-2-Enoyl-OPC4-CoA + FADH2 (R07896, EC 1.3.3.6). Catalysed by acyl-CoA oxidase: acox1, acox3.
(9Z,12Z,15Z)-Octadecatrienoic acid => Stearidonic acid. (9Z,12Z,15Z)-Octadecatrienoic acid + Reduced acceptor + Oxygen <=> Stearidonic acid + Acceptor + 2 H2O (R07861, EC 1.14.19.-). Catalysed by acyl-CoA 6-desaturase (Delta-6 desaturase): fads2 (120535951).
Phosphatidylcholine => (9Z,12Z,15Z)-Octadecatrienoic acid. Phosphatidylcholine + H2O <=> 1-Acyl-sn-glycero-3-phosphocholine + (9Z,12Z,15Z)-Octadecatrienoic acid (R07859, EC 3.1.1.4). Catalysed by secretory phospholipase A2: proca1 (120531665), 120539134, pla2g1b (120541291), pla2g10 (120542074); phospholipase B1, membrane-associated: plb1 (120526727); cytosolic phospholipase A2: 120514410, 120518783; calcium-independent phospholipase A2: pla2g6 (120536828); HRAS-like suppressor 3: plaat1l (120525988), 120539350, 120539351.
Phosphatidylcholine => (9Z,12Z,15Z)-Octadecatrienoic acid. Phosphatidylcholine + H2O <=> 2-Acyl-sn-glycero-3-phosphocholine + (9Z,12Z,15Z)-Octadecatrienoic acid (R07860, EC 3.1.1.32). Catalysed by HRAS-like suppressor 3: plaat1l, 120539350, 120539351.
